Biotin metabolism - Rhodoferax antarcticus
KEGG pathway rac00780
Organism: Rhodoferax antarcticus (Prokaryotes > Bacteria > Betaproteobacteria > Rhodoferax)
The steps and any description are KEGG's general ones. This genome's genes are matched to them by orthology.
Only part of this genome's gene assignments is listed here.
Class: Metabolism > Metabolism of cofactors and vitamins

Reactions
  Malonyl-[acp] methyl ester => 3-Ketoglutaryl-[acp] methyl ester. Malonyl-[acp] methyl ester + Malonyl-[acyl-carrier protein] <=> 3-Ketoglutaryl-[acp] methyl ester + CO2 + Acyl-carrier protein (R10115, EC 2.3.1.179). Catalysed by 3-oxoacyl-[acyl-carrier-protein] synthase II: RA876_04700.
  Glutaryl-[acp] methyl ester => 3-Ketopimeloyl-[acp] methyl ester. Glutaryl-[acp] methyl ester + Malonyl-[acyl-carrier protein] <=> 3-Ketopimeloyl-[acp] methyl ester + CO2 + Acyl-carrier protein (R10119, EC 2.3.1.179). Catalysed by 3-oxoacyl-[acyl-carrier-protein] synthase II: RA876_04700.
